Coenzyme A biosynthesis in Alishewanella agri BL06

Class: Cofactor biosynthesis. Proteins placed by automatic annotation (unreviewed entries).

Sub-pathway: CoA from (R)-pantothenate
Step 1 of 5: pantothenate kinase (EC 2.7.1.33). Genes: coaX (AGRI_11992, I8U8C5)
  (R)-pantothenate + ATP = (R)-4'-phosphopantothenate + ADP + H(+) [RHEA:16373]
Step 3 of 5: phosphopantothenoylcysteine decarboxylase (EC 4.1.1.36); phosphopantothenate--cysteine ligase (CTP) (EC 6.3.2.5). Genes: coaBC (AGRI_09000, I9P1V4)
  N-[(R)-4-phosphopantothenoyl]-L-cysteine + H(+) = (R)-4'-phosphopantetheine + CO2 [RHEA:16793]
  (R)-4'-phosphopantothenate + L-cysteine + CTP = N-[(R)-4-phosphopantothenoyl]-L-cysteine + CMP + diphosphate + H(+) [RHEA:19397]
Step 4 of 5: pantetheine-phosphate adenylyltransferase (EC 2.7.7.3). Genes: coaD (AGRI_08580, I8UA43)
  (R)-4'-phosphopantetheine + ATP + H(+) = 3'-dephospho-CoA + diphosphate [RHEA:19801]
Step 5 of 5: dephospho-CoA kinase (EC 2.7.1.24). Genes: coaE (AGRI_09230, I8UAF3)
  3'-dephospho-CoA + ATP = ADP + CoA + H(+) [RHEA:18245]
